Glycolysis in Pteropus vampyrus

Class: Carbohydrate degradation. Proteins placed by automatic annotation (unreviewed entries).

Sub-pathway: D-glyceraldehyde 3-phosphate and glycerone phosphate from D-glucose
Step 1 of 4: hexokinase (EC 2.7.1.1); glucokinase (EC 2.7.1.2). Genes: HK3 (A0A6P3QHU4), HKDC1 (A0A6P3R2Q9), HK2 (A0A6P6CD73), LOC105300133 (A0A6P6D247)
  D-glucose + ATP = D-glucose 6-phosphate + ADP + H(+) [RHEA:17825]
  a D-hexose + ATP = a D-hexose 6-phosphate + ADP + H(+) [RHEA:22740]
  D-fructose + ATP = D-fructose 6-phosphate + ADP + H(+) [RHEA:16125]
Step 1 of 4: hexokinase (EC 2.7.1.1); glucokinase (EC 2.7.1.2); mannokinase (EC 2.7.1.7). Genes: GCK (A0A6P3S0I1)
  D-glucose + ATP = D-glucose 6-phosphate + ADP + H(+) [RHEA:17825]
  a D-hexose + ATP = a D-hexose 6-phosphate + ADP + H(+) [RHEA:22740]
  D-fructose + ATP = D-fructose 6-phosphate + ADP + H(+) [RHEA:16125]
  D-mannose + ATP = D-mannose 6-phosphate + ADP + H(+) [RHEA:11028]
Step 2 of 4: glucose-6-phosphate isomerase (EC 5.3.1.9). Genes: GPI (A0A6P3R8W3)
  alpha-D-glucose 6-phosphate = beta-D-fructose 6-phosphate [RHEA:11816]
Step 3 of 4: 6-phosphofructokinase (EC 2.7.1.11). Genes: PFKM (A0A6P3QP14), LOC105310231 (A0A6P3RXV6), PFKL (A0A6P6BPD3), LOC111734989 (A0A6P6C5I4), PFKP (A0A6P6CZ00)
  beta-D-fructose 6-phosphate + ATP = beta-D-fructose 1,6-bisphosphate + ADP + H(+) [RHEA:16109]
Step 4 of 4: fructose-bisphosphate aldolase (EC 4.1.2.13). Genes: ALDOB (A0A6P3QKC2), ALDOA (A0A6P3R8A3), ALDOC (A0A6P6CFX4)
  beta-D-fructose 1,6-bisphosphate = D-glyceraldehyde 3-phosphate + dihydroxyacetone phosphate [RHEA:14729]
  beta-D-fructose 1-phosphate = D-glyceraldehyde + dihydroxyacetone phosphate [RHEA:30851]

Sub-pathway: D-glyceraldehyde 3-phosphate from glycerone phosphate
Step 1 of 1: triose-phosphate isomerase (EC 5.3.1.1); methylglyoxal synthase (EC 4.2.3.3). Genes: TPI1 (A0A6P3QFP5)
  D-glyceraldehyde 3-phosphate = dihydroxyacetone phosphate [RHEA:18585]
  dihydroxyacetone phosphate = methylglyoxal + phosphate [RHEA:17937]

Sub-pathway: pyruvate from D-glyceraldehyde 3-phosphate
Step 1 of 5: glyceraldehyde-3-phosphate dehydrogenase (phosphorylating) (EC 1.2.1.12); glyceraldehyde-3-phosphate dehydrogenase (NAD(P)(+)) (phosphorylating) (EC 1.2.1.59). Genes: GAPDHS (A0A6P6BY18)
  D-glyceraldehyde 3-phosphate + phosphate + NAD(+) = (2R)-3-phospho-glyceroyl phosphate + NADH + H(+) [RHEA:10300]
Step 1 of 5: glyceraldehyde-3-phosphate dehydrogenase (phosphorylating) (EC 1.2.1.12); glyceraldehyde-3-phosphate dehydrogenase (NAD(P)(+)) (phosphorylating) (EC 1.2.1.59). Genes: GAPDH (A0A6P3QJF3)
  D-glyceraldehyde 3-phosphate + phosphate + NAD(+) = (2R)-3-phospho-glyceroyl phosphate + NADH + H(+) [RHEA:10300]
  S-nitroso-L-cysteinyl-[GAPDH] + L-cysteinyl-[protein] = L-cysteinyl-[GAPDH] + S-nitroso-L-cysteinyl-[protein] [RHEA:66684]
Step 2 of 5: phosphoglycerate kinase (EC 2.7.2.3). Genes: PGK2 (A0A6P3Q2P0)
  (2R)-3-phosphoglycerate + ATP = (2R)-3-phospho-glyceroyl phosphate + ADP [RHEA:14801]
Step 2 of 5: phosphoglycerate kinase (EC 2.7.2.3); non-specific serine/threonine protein kinase (EC 2.7.11.1). Genes: PGK1 (A0A6P3RKW0)
  (2R)-3-phosphoglycerate + ATP = (2R)-3-phospho-glyceroyl phosphate + ADP [RHEA:14801]
  L-seryl-[protein] + ATP = O-phospho-L-seryl-[protein] + ADP + H(+) [RHEA:17989]
Step 4 of 5: phosphopyruvate hydratase (EC 4.2.1.11). Genes: ENO3 (A0A6P3Q4Q1), ENO4 (A0A6P3QFZ4), ENO1 (A0A6P6CV71)
  (2R)-2-phosphoglycerate = phosphoenolpyruvate + H2O [RHEA:10164]
Step 5 of 5: pyruvate kinase (EC 2.7.1.40). Genes: PKM (A0A6P3R2B7), PKLR (A0A6P6CRD2)
  pyruvate + ATP = phosphoenolpyruvate + ADP + H(+) [RHEA:18157]

Not placed at a step:
Other members. Genes: ENO2 (A0A6P3QHA4)
